MapMan bin: Cellular respiration > oxidative phosphorylation > cytochrome c oxidase complex > accessory assembly components > membrane insertase component COX18/Oxa1
Species: Petunia axillaris
Database: MapMan bin assignment (PLAZA 5.0)
Identifier: 2.4.5.2.6
Parent bin: Cellular respiration > oxidative phosphorylation > cytochrome c oxidase complex > accessory assembly components

Genes assigned to this bin (2):
- Peaxi162Scf00074g00928
- Peaxi162Scf00102g01756
